L-threonine biosynthesis in Trichococcus shcherbakoviae subsp. psychrophilus

Class: Amino-acid biosynthesis. Proteins placed by automatic annotation (unreviewed entries).

Sub-pathway: L-threonine from L-aspartate
Step 1 of 5: aspartate kinase (EC 2.7.2.4). Genes: FHK04_00820 (A0A5C5EA01)
  L-aspartate + ATP = 4-phospho-L-aspartate + ADP [RHEA:23776]
Step 2 of 5: aspartate-semialdehyde dehydrogenase (EC 1.2.1.11). Genes: asd (FHK04_07155, A0A5C5E8C8)
  L-aspartate 4-semialdehyde + phosphate + NADP(+) = 4-phospho-L-aspartate + NADPH + H(+) [RHEA:24284]
Step 3 of 5: homoserine dehydrogenase (EC 1.1.1.3). Genes: FHK04_07845 (A0A5C5E8P2)
  L-homoserine + NADP(+) = L-aspartate 4-semialdehyde + NADPH + H(+) [RHEA:15761]
Step 4 of 5: homoserine kinase (EC 2.7.1.39). Genes: thrB (FHK04_07840, A0A5C5EA78)
  L-homoserine + ATP = O-phospho-L-homoserine + ADP + H(+) [RHEA:13985]
